One subsystem of Gut microbiome atlas model msp_0604, a genome-scale metabolic model of Dorea sp. CAG:105 (metagenomic species pangenome msp_0604): 7 reactions.
The model file names no subsystems; reactions are grouped by the subsystem or pathway that their identifiers have in BiGG, VMH, KEGG or MetaCyc, so a group may be only a fragment of its pathway.

- H2O + Selenomethionine <=> NH3 + 2-Oxobutyrate + Methaneselenol in the cytosol. Selenomethionine methanethiol-lyase (deaminating) (EC 4.4.1.11), no gene assigned.
- Selenocysteine + O-Succinylhomoserine <=> Succinate + H+ + Selenocystathionine in the cytosol. O-Succinyl-L-homoserine succinate-lyase (adding cysteine) (EC 2.5.1.48), no gene assigned.
- H2O + Selenocystathionine => NH3 + Pyruvate + Selenohomocysteine in the cytosol. Selenocystathionine L-homocysteine-lyase (deaminating) (EC 4.4.1.8), no gene assigned.
- Selenocysteine + O-Phosphorylhomoserine <=> Phosphate + H+ + Selenocystathionine in the cytosol. O-Phosphorylhomoserine succinate-lyase (adding cysteine) (EC 2.5.1.48), no gene assigned.
- 3 NADPH + 3 H+ + Selenite => 3 H2O + 3 NADP + Selenide in the cytosol. Hydrogen selenide:NADP+ oxidoreductase (EC 1.8.1.-), no gene assigned.
- H2O + ATP + Selenide <=> Phosphate + AMP + 2 H+ + Selenophosphate in the cytosol. ATP:selenide, water phosphotransferase (EC 2.7.9.3), no gene assigned.
- 2 H+ + Selenophosphate + L-Seryl-tRNA(Sec) <=> Phosphate + L-Selenocysteinyl-tRNA(Sec) in the cytosol. selenocysteine synthase (EC 2.9.1.1), no gene assigned.

Subsystem: Selenocompound metabolism